A KEGG organism pathway
Organism: Dietzia kunjamensis (Prokaryotes > Bacteria > Actinomycetota > Dietzia)
The steps and any description are KEGG's general ones. This genome's genes are matched to them by orthology.

Genes
* NHB83_14420: CoA transferase [K01796; EC 5.1.99.4]
* NHB83_18815: CoA transferase [K01796; EC 5.1.99.4]
* NHB83_02220: acyl-CoA dehydrogenase family protein [K00232; EC 1.3.3.6]
* NHB83_00995: long-chain fatty acid--CoA ligase [K01897; EC 6.2.1.3]
* NHB83_01000: long-chain fatty acid--CoA ligase [K01897; EC 6.2.1.3]
* NHB83_03185: AMP-binding protein [K01897; EC 6.2.1.3]
* NHB83_06100: long-chain fatty acid--CoA ligase [K01897; EC 6.2.1.3]
* NHB83_09995: AMP-binding protein [K01897; EC 6.2.1.3]
* NHB83_13900: long-chain-fatty-acid--CoA ligase [K01897; EC 6.2.1.3]
* NHB83_16705: AMP-binding protein [K01897; EC 6.2.1.3]
* NHB83_16735: AMP-binding protein [K01897; EC 6.2.1.3]
* nudC (NHB83_04570): NAD(+) diphosphatase [K03426; EC 3.6.1.22]
* NHB83_15725: FAD-binding oxidoreductase [K00803; EC 2.5.1.26]
* NHB83_04130: NADP-dependent isocitrate dehydrogenase [K00031; EC 1.1.1.42]
* NHB83_09755: NADP-dependent isocitrate dehydrogenase [K00031; EC 1.1.1.42]
* NHB83_00495: catalase [K03781; EC 1.11.1.6]
* NHB83_02165: catalase [K03781; EC 1.11.1.6]
* NHB83_15950: superoxide dismutase family protein [K04565; EC 1.15.1.1]
* NHB83_01205: superoxide dismutase [K04564; EC 1.15.1.1]

This pathway is Peroxisome - Dietzia kunjamensis.
KEGG pathway dkn04146
Class: Cellular Processes > Transport and catabolism
